L-homocysteine biosynthesis in Aquiflexum balticum DSM 16537

Class: Amino-acid biosynthesis. Proteins placed by automatic annotation (unreviewed entries).

Sub-pathway: L-homocysteine from S-adenosyl-L-homocysteine
Step 1 of 1: adenosylhomocysteinase (EC 3.13.2.1). Genes: ahcY (SAMN00777080_2351, A0A1W2H492), ahcY (SAMN00777080_4963, A0A1W2HBV4)
  S-adenosyl-L-homocysteine + H2O = L-homocysteine + adenosine [RHEA:21708]
